A KEGG organism pathway
Organism: Allobaculum mucilyticum (Prokaryotes > Bacteria > other Bacillota > Allobaculum)
Derived from the reference map by orthology, which does not show that the pathway is active here.

## Reactions
* L-Methionine => S-Adenosyl-L-methionine. Orthophosphate + Diphosphate + S-Adenosyl-L-methionine <=> ATP + L-Methionine + H2O (R00177, EC 2.5.1.6). Catalysed by S-adenosylmethionine synthetase: metK (KWG62_04000).
* cis-beta-D-Glucosyl-2-hydroxycinnamate => cis-2-Hydroxycinnamate. cis-beta-D-Glucosyl-2-hydroxycinnamate + H2O <=> cis-2-Hydroxycinnamate + D-Glucose (R04998, EC 3.2.1.21). Catalysed by beta-glucosidase: KWG62_07380, KWG62_11340.

## Compounds on the reference map, across all species
S-Adenosyl-L-methionine; Acetyl-CoA; Oxaloacetate; L-Aspartate; L-Methionine; Phosphoenolpyruvate; L-Tryptophan; L-Phenylalanine; L-Tyrosine; Malonyl-CoA; Anthranilate; Agmatine; p-Coumaroyl-CoA; Chorismate; Prephenate; Caffeoyl-CoA; Geranylgeranyl diphosphate; Feruloyl-CoA; trans-Cinnamate; trans,trans-Farnesyl diphosphate; Indole; Shikimate; Coniferyl alcohol; Squalene; Bergaptol; Xanthotoxol; (S)-2,3-Epoxysqualene; 1-O-Galloyl-beta-D-glucose; 3-(2-Hydroxyphenyl)propanoate; Gallate; Scopolin; Bergapten; Scopoletin; trans-2-Hydroxycinnamate; Xanthotoxin; Isopimpinellin; Dihydrocoumarin; 3-Dehydroshikimate; 5-Hydroxyxanthotoxin; Indoleglycerol phosphate; p-Coumaroylagmatine; Pentagalloylglucose; DIMBOA-glucoside; trans-beta-D-Glucosyl-2-hydroxycinnamate; Nicotianamine; (+)-Pinoresinol; cis-2-Hydroxycinnamate; cis-beta-D-Glucosyl-2-hydroxycinnamate; Coumarin; Zeaxanthin; Dronabinol; Cannabidiol; Gramine; Hordatine A; Hordatine B; Crocetin; Crocin; beta-Amyrin; Echinocystic acid; Ginsenoside Rg1; Quillaic acid; Angelicin; Esculetin; Fraxetin; Marmesin; Psoralen; Scoparone; Umbelliferone; Deoxypodophyllotoxin; Dihydroanhydropodorhizol; Lariciresinol; Matairesinol; Cannabidiolic acid; Podophyllotoxin; 3-Hydroxyindolin-2-one; Indolin-2-one; 2'-Deoxymugineic acid; 3''-Deamino-3''-oxonicotianamine; Mugineic acid; 3-Epihydroxymugineic acid; 3-Epihydroxy-2'-deoxymugineic acid; HBOA; DIBOA; DIBOA-glucoside; Picrocrocin; Safranal; Oleanolic acid; trans-Crocetin (beta-D-glucosyl) (beta-D-gentibiosyl) ester; TRIBOA-glucoside; Isoscopoletin; Osthenol; Demethylsuberosin; Secoisolariciresinol; Feruloylagmatine; (+)-Columbianetin; Crocetin dialdehyde; (3S)-3-Hydroxycyclocitral; Dammarenediol-II; beta-D-Glucosyl crocetin; Bis(beta-D-glucosyl) crocetin; beta-D-Gentiobiosyl crocetin; Cannabigerolate; 3,5,7-Trioxododecanoyl-CoA; 2,4-Dihydroxy-6-pentylbenzoate; (-)-Lariciresinol; (-)-Pinoresinol; (+)-Secoisolariciresinol; Ginsenoside Rb1; Protopanaxadiol; Protopanaxatriol; Ginsenoside Rd; Ginsenoside Rg3; Ginsenoside F2; Ginsenoside F1; beta-Citraurin; Bursehernin; (-)-5'-Demethylyatein; Pluviatolide; 6-Hydroxyferuloyl-CoA; 3-(Aminomethyl)indole; (1H-Indol-3-yl)-N-methylmethanamine; Delta9-Tetrahydrocannabinolate; Sideretin; 2,4-Dihydroxycinnamoyl-CoA; Ginsenoside C-K; (20S)-Ginsenoside Rh2; Ginsenoside Rh1; Bergamottin; Epoxybergamottin; 6',7'-Dihydroxybergamottin; 3,5-Dehydroshikimate; 5,8-Dihydroxypsoralen; 8-Hydroxybergapten; 6,7,8-Trihydroxycoumarin; Quillaic acid 3-O-beta-D-glucuronide; Quillaic acid 3-O-beta-D-galactosyl-1,2-beta-D-glucuronide; Quillaic acid 3-O-beta-D-xylosyl-1,3-(beta-D-galactosyl-1,2)-beta-D-glucuronide; Quillaic acid 3-O-alpha-L-rhamnosyl-1,3-(beta-D-galactosyl-1,2)-beta-D-glucuronide; Quillaic acid 3-O-beta-D-xylosyl-1,3-(beta-D-galactosyl-1,2)-beta-D-glucuronide-28-O-beta-D-fucoside; Quillaic acid 3-O-alpha-L-rhamnosyl-1,3-(beta-D-galactosyl-1,2)-beta-D-glucuronide-28-O-beta-D-fucoside; Quillaic acid 3-O-beta-D-xylosyl-1,3-(beta-D-galactosyl-1,2)-beta-D-glucuronide-28-O-alpha-L-rhamnosyl-1,2-beta-D-fucoside; Quillaic acid 3-O-alpha-L-rhamnosyl-1,3-(beta-D-galactosyl-1,2)-beta-D-glucuronide-28-O-alpha-L-rhamnosyl-1,2-beta-D-fucoside; Quillaic acid 3-O-beta-D-xylosyl-1,3-(beta-D-galactosyl-1,2)-beta-D-glucuronide-28-O-beta-D-xylosyl-1,4-alpha-L-rhamnosyl-1,2-beta-D-fucoside; Quillaic acid 3-O-alpha-L-rhamnosyl-1,3-(beta-D-galactosyl-1,2)-beta-D-glucuronide-28-O-beta-D-xylosyl-1,4-alpha-L-rhamnosyl-1,2-beta-D-fucoside; Quillaic acid 3-O-beta-D-xylosyl-1,3-(beta-D-galactosyl-1,2)-beta-D-glucuronide-28-O-beta-D-xylosyl-1,3-beta-D-xylosyl-1,4-alpha-L-rhamnosyl-1,2-beta-D-fucoside; Quillaic acid 3-O-alpha-L-rhamnosyl-1,3-(beta-D-galactosyl-1,2)-beta-D-glucuronide-28-O-beta-D-xylosyl-1,3-beta-D-xylosyl-1,4-alpha-L-rhamnosyl-1,2-beta-D-fucoside; Quillaic acid 3-O-beta-D-xylosyl-1,3-(beta-D-galactosyl-1,2)-beta-D-glucuronide-28-O-beta-D-apiosyl-1,3-beta-D-xylosyl-1,4-alpha-L-rhamnosyl-1,2-beta-D-fucoside; Quillaic acid 3-O-alpha-L-rhamnosyl-1,3-(beta-D-galactosyl-1,2)-beta-D-glucuronide-28-O-beta-D-apiosyl-1,3-beta-D-xylosyl-1,4-alpha-L-rhamnosyl-1,2-beta-D-fucoside; Quillaic acid 3-O-beta-D-xylosyl-1,3-(beta-D-galactosyl-1,2)-beta-D-glucuronide 28-O-beta-D-apiosyl-1,3-beta-D-xylosyl-1,4-(beta-D-glucosyl-1,3)-alpha-L-rhamnosyl-1,2-(alpha-L-rhamnosyl-1,3)-4-O-acetyl-beta-D-fucoside

The pathway described above: Biosynthesis of various plant secondary metabolites - Allobaculum mucilyticum
KEGG pathway amuo00999
Class: Metabolism > Biosynthesis of other secondary metabolites

## Related pathways
* Glycolysis / Gluconeogenesis; Citrate cycle (TCA cycle); Cysteine and methionine metabolism; Phenylalanine, tyrosine and tryptophan biosynthesis; Terpenoid backbone biosynthesis
